One subsystem of EMBL GEMs Desulfovibrio hydrothermalis AM13 DSM 14728, a genome-scale metabolic model of Desulfovibrio hydrothermalis AM13 DSM 14728: 13 reactions and 12 genes.
The model file names no subsystems; reactions are grouped by the subsystem or pathway that their identifiers have in BiGG, VMH, KEGG or MetaCyc, so a group may be only a fragment of its pathway.

reaction | equation | compartment | EC | gene rule | PMID
Aspartate kinase | L-Aspartate + ATP ⇌ 4-Phospho-L-aspartate + ADP | cytosol | 2.7.2.4 | WP_015337126.1 | -
Aspartate-semialdehyde dehydrogenase | L-Aspartate 4-semialdehyde + Nicotinamide adenine dinucleotide phosphate + Phosphate ⇌ 4-Phospho-L-aspartate + H+ + Nicotinamide adenine dinucleotide phosphate - reduced | cytosol | 1.2.1.11 | WP_015336810.1 | -
L-allo-threonine dehydrogenase | L-Allo-threonine + Nicotinamide adenine dinucleotide phosphate ⇌ L-2-Amino-3-oxobutanoate + H+ + Nicotinamide adenine dinucleotide phosphate - reduced | cytosol | 1.1.1.381 | - | -
Homoserine dehydrogenase (NADPH) | L-Homoserine + Nicotinamide adenine dinucleotide phosphate ⇌ L-Aspartate 4-semialdehyde + H+ + Nicotinamide adenine dinucleotide phosphate - reduced | cytosol | 1.1.1.3 | WP_015337445.1 | -
Dihydrodipicolinate synthase | L-Aspartate 4-semialdehyde + Pyruvate → 2,3-Dihydrodipicolinate + H+ + 2 H2O | cytosol | - | WP_015336866.1 | -
Dihydrodipicolinate reductase (NADPH) | 2,3-Dihydrodipicolinate + H+ + Nicotinamide adenine dinucleotide phosphate - reduced → Nicotinamide adenine dinucleotide phosphate + 2,3,4,5-Tetrahydrodipicolinate | cytosol | 1.3.1.26 | WP_015337207.1 | -
Tetrahydrodipicolinate succinylase | H2O + Succinyl-CoA + 2,3,4,5-Tetrahydrodipicolinate → Coenzyme A + N-Succinyl-2-L-amino-6-oxoheptanedioate | cytosol | 2.3.1.117 | WP_015335810.1 or WP_015335851.1 | -
Succinyldiaminopimelate transaminase | 2-Oxoglutarate + N-Succinyl-LL-2,6-diaminoheptanedioate ⇌ L-Glutamate + N-Succinyl-2-L-amino-6-oxoheptanedioate | cytosol | 2.6.1.17 | WP_015337171.1 | -
Homoserine kinase | ATP + L-Homoserine → ADP + H+ + O-Phospho-L-homoserine | cytosol | 2.7.1.39 | - | -
Threonine synthase | H2O + O-Phospho-L-homoserine → Phosphate + L-Threonine | cytosol | 4.2.3.1 | WP_015337087.1 | -
Succinyl-diaminopimelate desuccinylase | H2O + N-Succinyl-LL-2,6-diaminoheptanedioate → LL-2,6-Diaminoheptanedioate + Succinate | cytosol | 3.5.1.18 | - | -
Diaminopimelate epimerase | LL-2,6-Diaminoheptanedioate ⇌ Meso-2,6-Diaminoheptanedioate | cytosol | 5.1.1.7 | WP_015335747.1 | -
Diaminopimelate decarboxylase | Meso-2,6-Diaminoheptanedioate + H+ → CO2 + L-Lysine | cytosol | 4.1.1.20 | WP_015334903.1 or WP_015337163.1 | -

Genes: WP_015336810.1, WP_015337126.1, WP_015334903.1, WP_015337163.1, WP_015335747.1, WP_015337207.1, WP_015336866.1, WP_015337445.1, WP_015337171.1, WP_015335810.1, WP_015335851.1, WP_015337087.1

Subsystem: Threonine and Lysine Metabolism